Cytokinins 7-N-glucoside biosynthesis

Organism: Arabidopsis thaliana
Source: Plant Reactome R-ATH-1119292; GO: cytokinin biosynthetic process (GO:0009691)

Inferred computationally, by protein orthology, from the curated rice pathway; names of forms and residue numbers follow that pathway's proteins.

Parent pathway: Hormone signaling, transport, and metabolism

Steps (the source gives no order):

(1) trans-zeatin+UDP-D-glucose->trans-zeatin-7-N-glucoside+UDP
Inputs: trans-zeatin + UDP-Glc
Outputs: trans-zeatin-7-N-glucoside + UDP
Compartment: cytosol
Where:
  UDP-Glc = UDP-alpha-D-glucose(2-)

(2) dihydrozeatin+UDP-D-glucose->dihydrozeatin-7-N-dihydrozeatin+UDP
Inputs: dihydrozeatin + UDP-Glc
Outputs: dihydrozeatin-7-N-dihydrozeatin + UDP
Compartment: cytosol

(3) isopentenyladenine+UDP-D-glucose->isopentenyladenine-7-N-glucoside+UDP
Inputs: isopentenyladenine + UDP-Glc
Outputs: isopentenyladenine-7-N-glucoside + UDP
Compartment: cytosol
Where:
  isopentenyladenine = N(6)-dimethylallyladenine

(4) benzyladenine+UDP-D-glucose->benzyladenine-7-N-glucoside+UDP
Inputs: benzyladenine + UDP-Glc
Outputs: benzyladenine-7-N-glucoside + UDP
Compartment: cytosol
Where:
  benzyladenine = N-benzyladenine

(5) kinetin+UDP-D-glucose->kinetin-7-N-glucoside+UDP
Inputs: kinetin + UDP-Glc
Outputs: kinetin-7-N-glucoside + UDP
Compartment: cytosol

(6) cis-zeatin+UDP-D-glucose->cis-zeatin-7-N-glucoside+UDP
Inputs: cis-zeatin + UDP-Glc
Outputs: cis-zeatin-7-N-glucoside + UDP
Compartment: cytosol
Catalyst: UDP glucosyltransferase, hexosyltransferase activity (EC 2.4.1)
Where:
  UDP glucosyltransferase = any of Homologues of cytokinin-N-glucosyltransferase (LOC_OS07G13800.1), Homologues of UDP-glucoronosyl and UDP-glucosyl transferase domain containing protein (LOC_OS07G13770.1), UGT73D1
  Homologues of cytokinin-N-glucosyltransferase (LOC_OS07G13800.1) = any of AT3G46650, AT5G05890, UGT76E11, UGT76C2, AT3G46690, AT5G05900, UGT76E12, UGT76E1, UGT76D1, AT3G46720, AT3G55710, AT5G38040, AT5G38010, AT3G55700, AT3G46680, AT5G05880, UGT76C1, UGT76E2, AT3G46700, UGT76B1
  Homologues of UDP-glucoronosyl and UDP-glucosyl transferase domain containing protein (LOC_OS07G13770.1) = any of AT3G55710, AT3G46720, UGT76D1, UGT76E11, AT5G38040, AT3G46690, UGT76C2, AT5G38010, AT3G55700, AT5G05890, AT5G05880, UGT76E1, AT5G05900, UGT76C1, UGT76E12, UGT76E2, AT3G46700, UGT76B1

(7) trans-zeatin-O-glucoside+UDP-D-glucose->trans-zeatin-O-glucoside-7-N-glucoside+UDP
Inputs: trans-zeatin-O-glucoside + UDP-Glc
Outputs: trans-zeatin-O-glucoside-7-N-glucoside + UDP
Compartment: cytosol

Members (21): AT3G46650, AT3G46680, AT3G46690, AT3G46700, AT3G46720, AT3G55700, AT3G55710, AT5G05880, AT5G05890, AT5G05900, AT5G38010, AT5G38040, UGT73D1, UGT76B1, UGT76C1, UGT76C2, UGT76D1, UGT76E1, UGT76E11, UGT76E12, UGT76E2